A KEGG organism pathway
Organism: Trichophyton verrucosum (Eukaryotes > Fungi > Ascomycetes > Eurotiomycetes)
The steps and any description are KEGG's general ones. This genome's genes are matched to them by orthology.

Reactions
  Acetyl phosphate <=> Acetate. ATP + Acetate <=> ADP + Acetyl phosphate (R00315, EC 2.7.2.1). Catalysed by acetate kinase: TRV_04296.
  L-Cysteine => 3-Sulfino-L-alanine. L-Cysteine + Oxygen <=> 3-Sulfino-L-alanine (R00893, EC 1.13.11.20). Catalysed by cysteine dioxygenase: TRV_06715.
  L-Cysteate => Taurine. L-Cysteate <=> Taurine + CO2 (R01682, EC 4.1.1.15). Catalysed by glutamate decarboxylase: TRV_01358, TRV_03860, TRV_05598.
  L-Glutamate => 2-Oxoglutarate. L-Glutamate + NAD+ + H2O <=> 2-Oxoglutarate + Ammonia + NADH + H+ (R00243, EC 1.4.1.2). Catalysed by glutamate dehydrogenase: TRV_06699.
  Taurine => 5-L-Glutamyl-taurine. (5-L-Glutamyl)-peptide + Taurine <=> Peptide + 5-L-Glutamyl-taurine (R01687, EC 2.3.2.2). Catalysed by gamma-glutamyltranspeptidase / glutathione hydrolase: TRV_00194, TRV_07898, TRV_07980.
  3-Sulfino-L-alanine => Hypotaurine. 3-Sulfino-L-alanine <=> Hypotaurine + CO2 (R02466, EC 4.1.1.15). Catalysed by glutamate decarboxylase: TRV_01358, TRV_03860, TRV_05598.
  Hypotaurine => Taurine. Hypotaurine + NADPH + H+ + Oxygen <=> Taurine + NADP+ + H2O (R12959, EC 1.8.1.-). Catalysed by dimethylaniline monooxygenase (N-oxide forming) / hypotaurine monooxygenase: TRV_04612, TRV_05781.

Compounds on the reference map, across all species
Pyruvate; Acetyl-CoA; L-Glutamate; 2-Oxoglutarate; Acetate; L-Alanine; Acetaldehyde; Sulfite; L-Cysteine; Acetyl phosphate; Taurine; L-Cysteate; Hypotaurine; Sulfoacetaldehyde; 3-Sulfino-L-alanine; Cysteamine; Taurocyamine; N-Phosphotaurocyamine; Taurocholate; 2-Hydroxyethanesulfonate; 5-L-Glutamyl-taurine; Aminoacetaldehyde; Sulfoacetate; Sulfoacetyl-CoA

The pathway described above: Taurine and hypotaurine metabolism - Trichophyton verrucosum
KEGG pathway tve00430
Class: Metabolism > Metabolism of other amino acids

Related pathways
  Cysteine and methionine metabolism; Cyanoamino acid metabolism; Glutathione metabolism; Pyruvate metabolism; Sulfur metabolism
